Lipid IV(A) biosynthesis in Prunus avium

Class: Glycolipid biosynthesis. Proteins placed by automatic annotation (unreviewed entries).

Sub-pathway: lipid IV(A) from (3R)-3-hydroxytetradecanoyl-[acyl-carrier-protein] and UDP-N-acetyl-alpha-D-glucosamine
Step 2 of 6: UDP-3-O-acyl-N-acetylglucosamine deacetylase (EC 3.5.1.108). Genes: LOC110762701 (A0A6P5SW57)
  a UDP-3-O-[(3R)-3-hydroxyacyl]-N-acetyl-alpha-D-glucosamine + H2O = a UDP-3-O-[(3R)-3-hydroxyacyl]-alpha-D-glucosamine + acetate [RHEA:67816]

Not placed at a step:
Other members. Genes: LOC110762235 (A0A6P5SW51)
